A KEGG organism pathway
Organism: Paracoccus saliphilus (Prokaryotes > Bacteria > Alphaproteobacteria > Paracoccus)
The steps and any description are KEGG's general ones. This genome's genes are matched to them by orthology.

## Genes
- JHX88_01655: hypothetical protein [K10773; EC 3.2.2.-, 4.2.99.18]
- nth (JHX88_06015): endonuclease III [K10773; EC 3.2.2.-, 4.2.99.18]
- JHX88_09710: uracil-DNA glycosylase [K03648; EC 3.2.2.27]
- mutY (JHX88_20660): A/G-specific adenine glycosylase [K03575; EC 3.2.2.31]
- mutM (JHX88_00845): bifunctional DNA-formamidopyrimidine glycosylase/DNA-(apurinic or apyrimidinic site) lyase [K10563; EC 3.2.2.23, 4.2.99.18]
- JHX88_14075: DNA-3-methyladenine glycosylase 2 family protein [K01247; EC 3.2.2.21]
- JHX88_18870: DNA-3-methyladenine glycosylase I [K01246; EC 3.2.2.20]
- JHX88_03925: uracil-DNA glycosylase [K21929; EC 3.2.2.27]
- xth (JHX88_07995): exodeoxyribonuclease III [K01142; EC 3.1.11.2]
- JHX88_20720: exodeoxyribonuclease III [K01142; EC 3.1.11.2]
- polA (JHX88_12710): DNA polymerase I [K02335; EC 2.7.7.7]
- recJ (JHX88_12625): single-stranded-DNA-specific exonuclease RecJ [K07462; EC 3.1.-.-]
- ligA (JHX88_06060): NAD-dependent DNA ligase LigA [K01972; EC 6.5.1.2]

The pathway described above: Base excision repair - Paracoccus saliphilus
KEGG pathway psap03410
Class: Genetic Information Processing > Replication and repair

Base excision repair (BER) is the predominant DNA damage repair pathway for the processing of small base lesions, derived from oxidation and alkylation damages. BER is normally defined as DNA repair initiated by lesion-specific DNA glycosylases and completed by either of the two sub-pathways: short-patch BER where only one nucleotide is replaced and long-patch BER where 2-13 nucleotides are replaced. Each sub-pathway of BER relies on the formation of protein complexes that assemble at the site of the DNA lesion and facilitate repair in a coordinated fashion. This process of complex formation appears to provide an increase in specificity and efficiency to the BER pathway, thereby facilitating the maintenance of genome integrity by preventing the accumulation of highly toxic repair intermediates.
